IMP biosynthesis via salvage pathway in Vibrio parahaemolyticus RIMD 2210633

Class: Purine metabolism. Proteins placed by automatic annotation (unreviewed entries).

Sub-pathway: IMP from hypoxanthine
Step 1 of 1: hypoxanthine phosphoribosyltransferase (EC 2.4.2.8). Genes: VP2515 (Q79YV5)
  IMP + diphosphate = hypoxanthine + 5-phospho-alpha-D-ribose 1-diphosphate [RHEA:17973]
  GMP + diphosphate = guanine + 5-phospho-alpha-D-ribose 1-diphosphate [RHEA:25424]

Sub-pathway: IMP from inosine
Step 1 of 1: inosine kinase (EC 2.7.1.73). Genes: gsk (VPA0835, Q87HX1), gsk (VP1132, Q87QL7)
  inosine + ATP = IMP + ADP + H(+) [RHEA:21140]
  guanosine + ATP = GMP + ADP + H(+) [RHEA:27710]
